Zygosaccharomyces_rouxii (Yeast-Species-GEMs, models), a genome-scale metabolic model of Zygosaccharomyces rouxii: subsystems with one or two reactions

Cell cycle - yeast
- FMN + H2O => phosphate + riboflavin in the extracellular. acid phosphatase (secreted) (EC 3.1.3.2), encoded by PHO11 [YAR071W] or PHO3 [YBR092C] or PHO12 [YHR215W].

Atrazine degradation
- ATP + bicarbonate + urea => ADP + H+ + phosphate + urea-1-carboxylic acid in the cytoplasm. urea carboxylase (EC 3.5.1.54, 6.3.4.6), encoded by DUR1,2 [C5DXZ3_ZYGRC].
- 3 H+ + H2O + urea-1-carboxylic acid => 2 ammonium + 2 CO2 in the cytoplasm. allophanate hydrolase (EC 3.5.1.54, 6.3.4.6), encoded by DUR1,2 [C5DXZ3_ZYGRC].

Various types of N-glycan biosynthesis
- beta-D-mannosyldiacetylchitobiosyldiphosphodolichol + GDP-alpha-D-mannose => alpha-D-mannosyl-beta-D-mannosyldiacetylchitobiosyldiphosphodolichol + GDP + H+ in the Golgi. alpha 1,2-mannosyltransferase (EC 2.4.1.-), encoded by KTR4 [C5DV55_ZYGRC] or KTR3 [C5DXZ6_ZYGRC] or ZYRO0F08602g [C5DXX8_ZYGRC] or YUR1 [YJL139C] or ZYRO0A02222g [C5DPC5_ZYGRC] or KTR1 [C5E417_ZYGRC].
- GDP-alpha-D-mannose + N,N'-diacetylchitobiosyldiphosphodolichol => beta-D-mannosyldiacetylchitobiosyldiphosphodolichol + GDP in the cytoplasm. beta-1,4 mannosyltransferase (EC 2.4.1.142), encoded by ALG1 [C5DUF7_ZYGRC].

Other types of O-glycan biosynthesis
- beta-D-mannosyldiacetylchitobiosyldiphosphodolichol + GDP-alpha-D-mannose => alpha-D-mannosyl-beta-D-mannosyldiacetylchitobiosyldiphosphodolichol + GDP + H+ in the Golgi. alpha 1,2-mannosyltransferase (EC 2.4.1.-), encoded by KTR4 [C5DV55_ZYGRC] or KTR3 [C5DXZ6_ZYGRC] or ZYRO0F08602g [C5DXX8_ZYGRC] or YUR1 [YJL139C] or ZYRO0A02222g [C5DPC5_ZYGRC] or KTR1 [C5E417_ZYGRC].
- dolichyl D-mannosyl phosphate => dolichyl phosphate + H+ + mannan in the endoplasmic reticulum. dolichyl-phosphate-mannose--protein mannosyltransferase (EC 2.4.1.109), encoded by (PMT2 [YAL023C] and PMT1 [C5DQ12_ZYGRC]) or PMT5 [YDL093W] or PMT4 [C5DRJ2_ZYGRC] or PMT3 [YOR321W].

Mannose type O-glycan biosynthesis
- dolichyl D-mannosyl phosphate => dolichyl phosphate + H+ + mannan in the endoplasmic reticulum. dolichyl-phosphate-mannose--protein mannosyltransferase (EC 2.4.1.109), encoded by (PMT2 [YAL023C] and PMT1 [C5DQ12_ZYGRC]) or PMT5 [YDL093W] or PMT4 [C5DRJ2_ZYGRC] or PMT3 [YOR321W].

Carbapenem biosynthesis
- ATP + L-glutamate => ADP + L-gamma-glutamyl phosphate in the cytoplasm. glutamate 5-kinase (EC 2.7.2.11), encoded by PRO1 [C5DU45_ZYGRC].
- H+ + L-gamma-glutamyl phosphate + NADPH => L-glutamic 5-semialdehyde + NADP(+) + phosphate in the cytoplasm. glutamate-5-semialdehyde dehydrogenase (EC 1.2.1.41), encoded by PRO2 [C5DVA5_ZYGRC].

Sulfur relay system
- hydrogen peroxide + TRX1 => 2 H2O + TRX1 disulphide in the peroxisome. hydrogen peroxide reductase (thioredoxin) (EC 1.11.1.15), encoded by (ZYRO0F01650g [C5DX24_ZYGRC] and AHP1 [C5DVF3_ZYGRC]) or (TRX1 [YLR043C] and AHP1 [C5DVF3_ZYGRC]).